NADH dehydrogenase in Floricoccus penangensis ML061-4

Genome GCF_023704295.1 (Bacilli); 1 of 15 orthologous groups present.

- NuoI, Formate hydrogenlyase subunit 6/NADH:ubiquinone oxidoreductase 23 kD subunit (chain I) (COG1143; EC 7.1.1.2): KIW23_RS06590 (WP_251314286.1, 1226 aa)
  a ubiquinone + NADH + 5 H(+)(in) = a ubiquinol + NAD(+) + 4 H(+)(out)
Not found in this genome: NuoB (COG0377), NuoD (COG0649), NuoK (COG0713), NuoA (COG0838), NuoJ (COG0839), NuoC (COG0852), NuoH (COG1005), NuoN (COG1007), NuoM (COG1008), NuoL (COG1009), NuoG (COG1034), NuoF (COG1894), NuoE (COG1905), NDUFA12 (COG3761)
